Pathway: Methane metabolism - Fictibacillus arsenicus
KEGG pathway far00680
Organism: Fictibacillus arsenicus (Prokaryotes > Bacteria > Bacilli > Fictibacillus)
The steps and any description are KEGG's general ones. This genome's genes are matched to them by orthology.
Class: Metabolism > Energy metabolism

Methane is metabolized principally by methanotrophs and methanogens in the global carbon cycle. Methanotrophs consume methane as the only source of carbon, while methanogens produce methane as a metabolic byproduct. Methylotrophs, which are microorganisms that can obtain energy for growth by oxidizing one-carbon compounds, such as methanol and methane, are situated between methanotrophs and methanogens. Methanogens can obtain energy for growth by converting a limited number of substrates to methane under anaerobic conditions. Three types of methanogenic pathways are known: CO2 to methane, methanol to methane, and acetate to methane. Methanogens use 2-mercaptoethanesulfonate (CoM; coenzyme M) as the terminal methyl carrier in methanogenesis and have four enzymes for CoM biosynthesis. Coenzyme B-Coenzyme M heterodisulfide reductase (Hdr), requiring for the final reaction steps of methanogenic pathway, is divided into two types: cytoplasmic HdrABC in most methanogens and membrane-bound HdrED in Methanosarcina species. In methanotrophs and methyltrophs methane is oxidized to form formaldehyde, which is at the diverging point for further oxidation to CO2 for energy source and assimilation for biosynthesis. There are three pathways that convert formaldehyde to C2 or C3 compounds: serine pathway, ribulose monophosphate pathway, and xylulose monophosphate pathway. The first two pathways are found in prokaryotes and the third is found in yeast. As a special case of methylotrophs, various amines can be used as carbon sources in trimethylamine metabolism.

Formaldehyde assimilation, ribulose monophosphate pathway (module M00345, complete in this genome)
Step 1: D-Ribulose 5-phosphate + Formaldehyde <=> D-arabino-Hex-3-ulose 6-phosphate (R05338, EC 4.1.2.43). Catalysed by 3-hexulose-6-phosphate synthase: ABE41_010275.
Step 2: D-arabino-Hex-3-ulose 6-phosphate <=> D-Fructose 6-phosphate (R05339, EC 5.3.1.27). Catalysed by 6-phospho-3-hexuloisomerase: ABE41_010270, ABE41_017265.
Step 3: D-Fructose 6-phosphate => D-Fructose 1,6-bisphosphate. ATP + D-Fructose 6-phosphate <=> ADP + D-Fructose 1,6-bisphosphate (R00756, EC 2.7.1.11). Catalysed by 6-phosphofructokinase 1: ABE41_014330.
Step 4: D-Fructose 1,6-bisphosphate <=> D-Glyceraldehyde 3-phosphate. D-Fructose 1,6-bisphosphate <=> Glycerone phosphate + D-Glyceraldehyde 3-phosphate (R01068, EC 4.1.2.13). Catalysed by fructose-bisphosphate aldolase, class II: ABE41_017225, ABE41_019335.

Serine biosynthesis, glycerate-3P => serine (module M00020, partly present)
Step 1: 3-Phospho-D-glycerate => 3-Phosphonooxypyruvate. 3-Phospho-D-glycerate + NAD+ <=> 3-Phosphonooxypyruvate + NADH + H+ (R01513, EC 1.1.1.95). Catalysed by D-3-phosphoglycerate dehydrogenase / 2-oxoglutarate reductase: ABE41_005670, ABE41_012025.
Step 2: 3-Phosphonooxypyruvate => O-Phospho-L-serine. O-Phospho-L-serine + 2-Oxoglutarate <=> 3-Phosphonooxypyruvate + L-Glutamate (R04173, EC 2.6.1.52). Catalysed by phosphoserine aminotransferase: ABE41_003665.
Step 3: O-Phospho-L-serine => L-Serine. Reaction R00582. No gene is listed for this step.

Further reactions
- Glycine => L-Serine. 5,10-Methylenetetrahydrofolate + Glycine + H2O <=> Tetrahydrofolate + L-Serine (R00945, EC 2.1.2.1). Catalysed by glycine hydroxymethyltransferase: ABE41_019150.
- 2-Phospho-D-glycerate <=> Phosphoenolpyruvate. 2-Phospho-D-glycerate <=> Phosphoenolpyruvate + H2O (R00658, EC 4.2.1.11). Catalysed by enolase 1/2/3: ABE41_016210.
- Oxaloacetate => (S)-Malate. (S)-Malate + NAD+ <=> Oxaloacetate + NADH + H+ (R00342, EC 1.1.1.37). Catalysed by malate dehydrogenase: ABE41_014295.
- Acetate <=> Acetyl phosphate. ATP + Acetate <=> ADP + Acetyl phosphate (R00315, EC 2.7.2.1). Catalysed by acetate kinase: ABE41_014440.
- Acetyl phosphate <=> Acetyl-CoA. Acetyl-CoA + Orthophosphate <=> CoA + Acetyl phosphate (R00230, EC 2.3.1.8). Catalysed by phosphate acetyltransferase: ABE41_019585.
- Acetate <=> Acetyl-CoA. ATP + Acetate + CoA <=> AMP + Diphosphate + Acetyl-CoA (R00235, EC 6.2.1.1). Catalysed by acetyl-CoA synthetase: ABE41_004575, ABE41_014475, ABE41_014540.
- (2R)-O-Phospho-3-sulfolactate => (2R)-3-Sulfolactate. (2R)-O-Phospho-3-sulfolactate + H2O <=> (2R)-3-Sulfolactate + Orthophosphate (R05789, EC 3.1.3.71). Catalysed by 2-phosphosulfolactate phosphatase: ABE41_016040.
- (2R)-3-Sulfolactate => 3-Sulfopyruvate. (2R)-3-Sulfolactate + NAD+ <=> 3-Sulfopyruvate + NADH + H+ (R07136, EC 1.1.1.37). Catalysed by malate dehydrogenase: ABE41_014295.
- D-Fructose 1,6-bisphosphate => D-Fructose 6-phosphate. D-Fructose 1,6-bisphosphate + H2O <=> D-Fructose 6-phosphate + Orthophosphate (R00762, EC 3.1.3.11). Catalysed by fructose-1,6-bisphosphatase II: ABE41_019320.
- L-Serine => 5,10-Methylenetetrahydromethanopterin. L-Serine + 5,6,7,8-Tetrahydromethanopterin <=> 5,10-Methylenetetrahydromethanopterin + Glycine + H2O (R09099, EC 2.1.2.1). Catalysed by glycine hydroxymethyltransferase: ABE41_019150.
- 2-Phospho-D-glycerate <=> 3-Phospho-D-glycerate (R01518, EC 5.4.2.11, 5.4.2.12). Catalysed by 2,3-bisphosphoglycerate-dependent phosphoglycerate mutase: ABE41_004015, ABE41_007440; 2,3-bisphosphoglycerate-independent phosphoglycerate mutase: ABE41_016215; 2,3-bisphosphoglycerate-dependent phosphoglycerate mutase: ABE41_006135, ABE41_014075.
- Formate => CO2. Formate + NAD+ <=> H+ + CO2 + NADH (R00519, EC 1.17.1.9). Catalysed by formate dehydrogenase major subunit: ABE41_005385, ABE41_011065.
- S-(Hydroxymethyl)glutathione => S-Formylglutathione. S-(Hydroxymethyl)glutathione + NAD+ <=> S-Formylglutathione + NADH + H+ (R06983, EC 1.1.1.284). Catalysed by S-(hydroxymethyl)glutathione dehydrogenase / alcohol dehydrogenase: ABE41_004815, ABE41_007405.

Modules complete in this genome
- Formaldehyde assimilation, ribulose monophosphate pathway (M00345)
